Dimethylallyl diphosphate biosynthesis in Propionispora hippei DSM 15287

Class: Isoprenoid biosynthesis. Proteins placed by automatic annotation (unreviewed entries).

Sub-pathway: dimethylallyl diphosphate from (2E)-4-hydroxy-3-methylbutenyl diphosphate
Step 1 of 1: 4-hydroxy-3-methylbut-2-enyl diphosphate reductase (EC 1.17.7.4). Genes: ispH (SAMN02745170_03643, A0A1M6N2Y4)
  isopentenyl diphosphate + 2 oxidized [2Fe-2S]-[ferredoxin] + H2O = (2E)-4-hydroxy-3-methylbut-2-enyl diphosphate + 2 reduced [2Fe-2S]-[ferredoxin] + 2 H(+) [RHEA:24488]
  dimethylallyl diphosphate + 2 oxidized [2Fe-2S]-[ferredoxin] + H2O = (2E)-4-hydroxy-3-methylbut-2-enyl diphosphate + 2 reduced [2Fe-2S]-[ferredoxin] + 2 H(+) [RHEA:24825]
